Ligases: forming carbon-nitrogen bonds (EC 6.3) in the metabolic network rhea_TRIAD of Trichoplax adhaerens (Trichoplax reptans)

- glutaminyl-tRNA synthase (glutamine-hydrolyzing): L-glutamyl-tRNA(Gln) + ATP + L-glutamine + H2O <=> ADP + L-glutamate + L-Glutaminyl-tRNA(Gln) + phosphate [generic compartment 1]. Genes: TRIADDRAFT_57266. EC 6.3.5.7
- adenylosuccinate synthase: IMP + GTP + L-aspartate + 2 H(+) <=> GDP + N6-(1,2-Dicarboxyethyl)-AMP + phosphate [generic compartment 1]. Genes: TRIADDRAFT_26635. EC 6.3.4.4
